Organism: Streptomyces roseus. Proteins placed by automatic annotation (unreviewed entries).

Sub-pathway: phenylpyruvate from prephenate
Step 1 of 1: prephenate dehydratase (EC 4.2.1.51). Genes: ACS04_09470 (A0A0J6XV16)
  prephenate + H(+) = 3-phenylpyruvate + CO2 + H2O [RHEA:21648]

Pathway: L-phenylalanine biosynthesis (amino-acid biosynthesis) in Streptomyces roseus.
